# Nucleotide excision repair - Trueperella pyogenes TP6375
KEGG pathway tpy03420
Organism: Trueperella pyogenes TP6375 (Prokaryotes > Bacteria > Actinomycetota > Trueperella)
Derived from the reference map by orthology, which does not show that the pathway is active here.
Class: Genetic Information Processing > Replication and repair

Nucleotide excision repair (NER) is a mechanism to recognize and repair bulky DNA damage caused by compounds, environmental carcinogens, and exposure to UV-light. In humans hereditary defects in the NER pathway are linked to at least three diseases: xeroderma pigmentosum (XP), Cockayne syndrome (CS), and trichothiodystrophy (TTD). The repair of damaged DNA involves at least 30 polypeptides within two different sub-pathways of NER known as transcription-coupled repair (TCR-NER) and global genome repair (GGR-NER). TCR refers to the expedited repair of lesions located in the actively transcribed strand of genes by RNA polymerase II (RNAP II). In GGR-NER the first step of damage recognition involves XPC-hHR23B complex together with XPE complex (in prokaryotes, uvrAB complex). The following steps of GGR-NER and TCR-NER are similar.

Genes:
- CQ11_05760: transcription-repair coupling factor [K03723; EC 5.6.2.4]
- CQ11_00400: excinuclease ABC subunit A [K03701]
- CQ11_00380: excinuclease ABC subunit B [K03702]
- CQ11_00405: excinuclease ABC subunit C [K03703]
- CQ11_03960: hypothetical protein [K03657; EC 5.6.2.4]
- CQ11_04290: ATP-dependent DNA helicase PcrA [K03657; EC 5.6.2.4]
- CQ11_10495: ATP-dependent DNA helicase [K03657; EC 5.6.2.4]
- CQ11_10645: NAD-dependent DNA ligase LigA [K01972; EC 6.5.1.2]
